Lysine biosynthesis in Aristaeella lactis WTE2008

Genome GCF_018118585.1 (Clostridia); 9 of 12 orthologous groups present.

- MetL1, Aspartate kinase (COG0527; EC 2.7.2.4): JYE50_RS12490 (WP_143763656.1, 440 aa)
- Asd, Aspartate-semialdehyde dehydrogenase (COG0136; EC 1.2.1.11): JYE50_RS02565 (WP_084094183.1, 366 aa)
- DapA, 4-hydroxy-tetrahydrodipicolinate synthase (COG0329; EC 4.3.3.7): JYE50_RS13250 (WP_084096074.1, 297 aa)
- DapB, 4-hydroxy-tetrahydrodipicolinate reductase (COG0289; EC 1.17.1.8): JYE50_RS13255 (WP_084096075.1, 246 aa)
- DapF, Diaminopimelate epimerase (COG0253; EC 5.1.1.7): JYE50_RS00510 (WP_084095937.1, 264 aa), JYE50_RS05585 (WP_084094886.1, 277 aa)
- LysA, Diaminopimelate decarboxylase (COG0019; EC 4.1.1.20): JYE50_RS11205 (WP_084097258.1, 420 aa), JYE50_RS13045 (WP_084096034.1, 400 aa)
- ARO8, 2-aminoadipate aminotransferase (COG1167; EC 2.6.1.39): JYE50_RS00180 (WP_084095876.1, 356 aa), JYE50_RS04115 (WP_084094612.1, 394 aa), JYE50_RS14890 (WP_084095987.1, 431 aa)
- LysX, LysW-2-aminoadipate ligase (COG0189; EC 6.3.2.43): JYE50_RS04315 (WP_084094648.1, 336 aa)
- Saccharopine reductase, EC 1.5.1.10 (COG1748): JYE50_RS13040 (WP_084096033.1, 419 aa)
Not found in this genome: DapD (COG2171), AbgB (COG1473), Lys2b (COG3320)
